# Focal adhesion - Aquila chrysaetos chrysaetos (golden eagle)
KEGG pathway achc04510
Organism: Aquila chrysaetos chrysaetos (golden eagle) (Eukaryotes > Animals > Birds > Accipitriformes)
Derived from the reference map by orthology, which does not show that the pathway is active here.
Class: Cellular Processes > Cellular community - eukaryotes

Cell-matrix adhesions play essential roles in important biological processes including cell motility, cell proliferation, cell differentiation, regulation of gene expression and cell survival. At the cell-extracellular matrix contact points, specialized structures are formed and termed focal adhesions, where bundles of actin filaments are anchored to transmembrane receptors of the integrin family through a multi-molecular complex of junctional plaque proteins. Some of the constituents of focal adhesions participate in the structural link between membrane receptors and the actin cytoskeleton, while others are signalling molecules, including different protein kinases and phosphatases, their substrates, and various adapter proteins. Integrin signaling is dependent upon the non-receptor tyrosine kinase activities of the FAK and src proteins as well as the adaptor protein functions of FAK, src and Shc to initiate downstream signaling events. These signalling events culminate in reorganization of the actin cytoskeleton; a prerequisite for changes in cell shape and motility, and gene expression. Similar morphological alterations and modulation of gene expression are initiated by the binding of growth factors to their respective receptors, emphasizing the considerable crosstalk between adhesion- and growth factor-mediated signalling.

[Interactions and regulation (reference wiring, genes placed by orthology)]
- VWF group (VWF, THBS1, THBS4, THBS3, COMP, THBS2, LAMC1, LAMB1, LAMA1, LAMA2, FN1, COL1A2, COL1A1, COL2A1, COL4A6, COL4A5, COL4A2, COL4A1, COL4A3, COL4A4, COL6A1, COL6A2, COL6A3, COL9A1, COL9A3, COL9A2, LAMA5, LAMA3, LAMA4, LAMB3, LAMB4, LAMC2, LAMC3, CHAD, RELN, SPP1, VTN, TNC, TNXB, TNR, TNN, IBSP, 115353757 [LAMB2], 115353759 [LAMB2]) activates the complex of ITGB1 group (ITGB1, ITGB3, ITGB4, ITGB5, ITGB6, ITGB7, ITGB8) + ITGA2B group (ITGA2B, ITGA1, ITGA2, ITGA3, ITGA4, ITGA6, ITGAV, ITGA7, ITGA8, ITGA9, ITGA10, ITGA11).
- FLNB binds the complex of ITGB1 group + ITGA2B group.
- ZYX binds ACTN4/ACTN1 and ACTB/ACTG1/115341775 [ACTB_G1].
- ACTN4/ACTN1 binds the complex of ITGB1 group + ITGA2B group.
- 115338052 [VASP]/115338053 [VASP] binds the complex of ITGB1 group + ITGA2B group and ACTB/ACTG1/115341775 [ACTB_G1].
- EMP2 binds ITGB1 group.
- ITGB1 group binds CAV1/CAV2/CAV3 and PRKCA/PRKCB.
- ITGB1 group activates SRC and PTK2.
- CAV1/CAV2/CAV3 activates FYN.
- FYN activates SHC1 group (SHC1, SHC2, SHC3, SHC4) by phosphorylation.
- SHC1 group activates GRB2.
- GRB2 activates SOS1/SOS2.
- SOS1/SOS2 activates HRAS.
- HRAS activates PIK3CD group (PIK3CD, PIK3CB, PIK3CA, PIK3R1, PIK3R2, 115348975 [PIK3R1_2_3], 121233034 [PIK3R1_2_3]) and RAF1.
- PIK3CD group is linked to ILK, PDPK1, AKT1 group (AKT1, AKT3, 115338049 [AKT], 115338050 [AKT]) and VAV2/VAV3/115348546 [VAV] via Phosphatidylinositol-3,4,5-trisphosphate.
- PDPK1 phosphorylates AKT1 group.
- AKT1 group inhibits GSK3B by phosphorylation.
- GSK3B inhibits CTNNB1 by phosphorylation.
- CTNNB1 induces expression of CCND1/CCND2/CCND3.
- ILK binds PXN.
- ILK phosphorylates AKT1 group.
- PXN binds the complex of ITGB1 group + ITGA2B group, VCL and PARVA/PARVB/PARVG.
- PXN acts indirectly on ACTB/ACTG1/115341775 [ACTB_G1].
- PARVA/PARVB/PARVG binds the complex of ITGB1 group + ITGA2B group, ILK and ACTB/ACTG1/115341775 [ACTB_G1].
- VCL binds ACTN4/ACTN1, TLN1/TLN2 and ACTB/ACTG1/115341775 [ACTB_G1].
- TLN1/TLN2 binds the complex of ITGB1 group + ITGA2B group.
- VAV2/VAV3/115348546 [VAV] activates RAC1/RAC2/RAC3.
- RAC1/RAC2/RAC3 activates PAK1 group (PAK1, PAK2, PAK3, PAK5, 115338174 [PAK4], 115338183 [PAK4], 115352095 [PAK6]).
- RAC1/RAC2/RAC3 acts indirectly on MAPK9/MAPK10/MAPK8 (phosphorylation).
- RAC1/RAC2/RAC3 indirectly activates ACTB/ACTG1/115341775 [ACTB_G1].
- PAK1 group phosphorylates RAF1 and MAP2K1.
- PAK1 group inhibits MYLK2 group (MYLK2, MYLK, MYLK3, MYLK4, 115345195 [MYLK]) by phosphorylation.
- MYLK2 group activates MYL2 group (MYL2, MYL7, MYL9, MYL10, 115340208 [MYL12]) by phosphorylation.
- MYL2 group activates ACTB/ACTG1/115341775 [ACTB_G1].
- RAF1 phosphorylates MAP2K1.
- MAP2K1 phosphorylates MAPK1.
- MAPK1 phosphorylates BCL2.
- MAPK9/MAPK10/MAPK8 phosphorylates JUN.
- JUN induces expression of CCND1/CCND2/CCND3.
- PRKCA/PRKCB activates PTK2 by phosphorylation.
- PTK2 activates PIK3CD group and GRB2.
- PTK2 phosphorylates SRC, RASGRF1 and BCAR1.
- PTK2 activates SHC1 group and PXN by phosphorylation.
- PTK2 acts indirectly on CAPN2.
- RASGRF1 activates RHOA.
- RHOA activates ROCK1/ROCK2 and PIP5K1B/PIP5K1A/PIP5K1C.
- ROCK1/ROCK2 phosphorylates MYL2 group.
- ROCK1/ROCK2 inhibits PPP1CA group (PPP1CA, PPP1CC, PPP1CB, PPP1R12A, PPP1R12B) by phosphorylation.
- PPP1CA group inhibits MYL2 group by dephosphorylation.
- PIP5K1B/PIP5K1A/PIP5K1C is linked to VCL and ACTB/ACTG1/115341775 [ACTB_G1] via 1-Phosphatidyl-D-myo-inositol 4,5-bisphosphate.
- SRC phosphorylates ARHGAP5/115338290 [ARHGAP35]/115338291 [ARHGAP35].
- ARHGAP5/115338290 [ARHGAP35]/115338291 [ARHGAP35] inhibits RHOA.
- CAPN2 inhibits TLN1/TLN2.
- BCAR1 activates CRKL/CRK.
- CRKL/CRK activates DOCK1, RAPGEF1 and PXN.
- RAPGEF1 activates RAP1A/RAP1B.
- RAP1A/RAP1B activates MAPK9/MAPK10/MAPK8 and BRAF.
- BRAF phosphorylates MAP2K1.
- DOCK1 activates RAC1/RAC2/RAC3.
- PTEN inhibits PTK2 by dephosphorylation.
- PTEN inhibits Phosphatidylinositol-3,4,5-trisphosphate by dephosphorylation.
- Phosphatidylinositol-3,4,5-trisphosphate activates ILK, PDPK1 and AKT1 group.
- CDC42 activates PAK1 group.
- CDC42 indirectly activates ACTB/ACTG1/115341775 [ACTB_G1] and RAC1/RAC2/RAC3.
- EGF group (EGF, PDGFA, PDGFB, VEGFA, PGF, VEGFD, VEGFC, PDGFC, PDGFD, IGF1, HGF) activates EGFR group (EGFR, PDGFRA, ERBB2, IGF1R, PDGFRB, FLT1, FLT4, KDR, MET, 115333495 [FLT1]).
- EGFR group activates SHC1 group, PTK2 and PIK3CD group.
- EMP1 binds EGFR group.

[Genes]
- COL1A2 (115339332): collagen alpha-2(I) chain isoform X1 [K06236]
- COL1A1 (115344337): LOW QUALITY PROTEIN: collagen alpha-1(I) chain [K06236]
- COL2A1 (115350854): LOW QUALITY PROTEIN: collagen alpha-1(II) chain [K19719]
- COL4A6 (115333514): collagen alpha-6(IV) chain isoform X1 [K06237]
- COL4A5 (115333515): collagen alpha-5(IV) chain isoform X1 [K06237]
- COL4A2 (115334510): collagen alpha-2(IV) chain [K06237]
- COL4A1 (115334511): collagen alpha-1(IV) chain [K06237]
- COL4A3 (115347688): collagen alpha-3(IV) chain isoform X1 [K06237]
- COL4A4 (115347689): collagen alpha-4(IV) chain [K06237]
- COL6A1 (115342793): collagen alpha-1(VI) chain [K06238]
- COL6A2 (115342795): collagen alpha-2(VI) chain isoform X1 [K06238]
- COL6A3 (115343010): collagen alpha-3(VI) chain isoform X1 [K06238]
- COL9A1 (115338690): collagen alpha-1(IX) chain [K08131]
- COL9A3 (115339039): collagen alpha-3(IX) chain [K08131]
- COL9A2 (115352154): collagen alpha-2(IX) chain [K08131]
- LAMA1 (115340241): laminin subunit alpha-1 isoform X1 [K05637]
- LAMA2 (115344599): laminin subunit alpha-2 isoform X1 [K05637]
- LAMA5 (115338771): laminin subunit alpha-5 isoform X1 [K06240]
- LAMA3 (115340547): laminin subunit alpha-3 isoform X1 [K06240]
- LAMA4 (115336697): laminin subunit alpha-4 [K06241]
- LAMB1 (115341098): laminin subunit beta-1 [K05636]
- 115353757: LOW QUALITY PROTEIN: laminin subunit beta-2-like [K06243]
- 115353759: laminin subunit beta-2-like isoform X1 [K06243]
- LAMB3 (115335073): laminin subunit beta-3 isoform X1 [K06244]
- LAMB4 (115342319): LOW QUALITY PROTEIN: laminin subunit beta-4 [K06245]
- LAMC1 (115349081): laminin subunit gamma-1 [K05635]
- LAMC2 (115349362): laminin subunit gamma-2 [K06246]
- LAMC3 (115335396): laminin subunit gamma-3 isoform X1 [K06247]
- CHAD (115342087): LOW QUALITY PROTEIN: chondroadherin [K06248]
- RELN (115341399): reelin isoform X1 [K06249; EC 3.4.21.-]
- THBS1 (115336101): thrombospondin-1 [K16857]
- THBS4 (115337173): thrombospondin-4 isoform X1 [K04659]
- THBS3 (115346290): thrombospondin-3 isoform X1 [K04659]
- COMP (115349574): cartilage oligomeric matrix protein [K04659]
- THBS2 (115350361): thrombospondin-2 [K04659]
- FN1 (115342628): fibronectin isoform X1 [K05717]
- SPP1 (115342701): osteopontin isoform X1 [K06250]
- VTN (115347424): vitronectin [K06251]
- TNC (115335124): tenascin isoform X1 [K06252]
- TNXB (115338478): LOW QUALITY PROTEIN: tenascin-X [K06252]
- TNR (115349187): tenascin-R isoform X1 [K06252]
- TNN (115349663): tenascin-N [K06252]
- VWF (115352510): von Willebrand factor [K03900]
- IBSP (115347051): bone sialoprotein 2 isoform X1 [K06253]
- ITGA1 (115336652): integrin alpha-1 [K06480]
- ITGA2 (115336494): integrin alpha-2 isoform X2 [K06481]
- ITGA2B (115344825): LOW QUALITY PROTEIN: integrin alpha-IIb [K06476]
- ITGA3 (115344340): integrin alpha-3 [K06482]
- ITGA4 (115342518): integrin alpha-4 [K06483]
- ITGA6 (115342642): integrin alpha-6 isoform X1 [K06485]
- ITGA7 (115350858): integrin alpha-7 [K06583]
- ITGA8 (115339680): integrin alpha-8 isoform X1 [K06584]
- ITGA9 (115339665): integrin alpha-9 isoform X1 [K06585]
- ITGA10 (115345835): integrin alpha-10 isoform X1 [K06586]
- ITGA11 (115341970): integrin alpha-11 isoform X1 [K06587]
- ITGAV (115343263): integrin alpha-V isoform X1 [K06487]
- ITGB1 (115339345): integrin beta-1 isoform X1 [K05719]
- ITGB3 (115345001): integrin beta-3 [K06493]
- ITGB4 (115341344): integrin beta-4 isoform X1 [K06525]
- ITGB5 (115342811): LOW QUALITY PROTEIN: integrin beta-5 [K06588]
- ITGB6 (115343304): integrin beta-6 [K06589]
- ITGB7 (115351399): integrin beta-7 [K06590]
- ITGB8 (115338779): integrin beta-8 isoform X1 [K06591]
- EMP2 (115335898): epithelial membrane protein 2 [K26256]
- PDGFA (115335808): platelet-derived growth factor subunit A isoform X1 [K04359]
- PDGFB (115352795): platelet-derived growth factor subunit B [K17386]
- PDGFC (115346275): platelet-derived growth factor C [K05450]
- PDGFD (115353500): platelet-derived growth factor D isoform X1 [K05450]
- EGF (115344703): pro-epidermal growth factor isoform X1 [K04357]
- IGF1 (115352695): insulin-like growth factor I [K05459]
- VEGFA (115350086): vascular endothelial growth factor A isoform X1 [K05448]
- PGF (115337354): placenta growth factor [K16859]
- VEGFD (115334714): vascular endothelial growth factor D [K05449]
- VEGFC (115342576): vascular endothelial growth factor C [K05449]
- HGF (115341991): hepatocyte growth factor isoform X1 [K05460]
- PDGFRA (115341064): platelet-derived growth factor receptor alpha [K04363; EC 2.7.10.1]
- PDGFRB (115334242): platelet-derived growth factor receptor beta [K05089; EC 2.7.10.1]
- IGF1R (115341184): insulin-like growth factor 1 receptor isoform X1 [K05087; EC 2.7.10.1]
- KDR (115343684): vascular endothelial growth factor receptor 2 [K05098; EC 2.7.10.1]
- EGFR (115338920): epidermal growth factor receptor isoform X1 [K04361; EC 2.7.10.1]
- 115333495: vascular endothelial growth factor receptor kdr-like isoform X1 [K05096; EC 2.7.10.1]
- FLT1 (115353436): vascular endothelial growth factor receptor 1 isoform X1 [K05096; EC 2.7.10.1]
- FLT4 (115334261): vascular endothelial growth factor receptor 3 isoform X1 [K05097; EC 2.7.10.1]
- MET (115341817): hepatocyte growth factor receptor [K05099; EC 2.7.10.1]
- ERBB2 (115344932): receptor tyrosine-protein kinase erbB-2 isoform X1 [K05083; EC 2.7.10.1]
- EMP1 (115336354): epithelial membrane protein 1 [K26255]
- SRC (115339513): proto-oncogene tyrosine-protein kinase Src isoform X3 [K05704; EC 2.7.10.2]
- 115338290: rho GTPase-activating protein 35 [K05732]
- 115338291: rho GTPase-activating protein 35-like [K05732]
- ARHGAP5 (115351406): rho GTPase-activating protein 5 [K13709]
- RHOA (115353760): transforming protein RhoA [K04513]
- ROCK1 (115340145): rho-associated protein kinase 1 isoform X2 [K04514; EC 2.7.11.39]
- ROCK2 (115351142): rho-associated protein kinase 2 isoform X1 [K17388; EC 2.7.11.39]
- MYL2 (115345956): myosin regulatory light chain 2, ventricular/cardiac muscle isoform [K10351]
- MYL7 (115349922): myosin regulatory light chain 2, atrial isoform isoform X1 [K12754]
- MYL9 (115339909): myosin regulatory light polypeptide 9 [K12755]
- MYL10 (115347623): myosin regulatory light chain 10 [K12756]
- 115340208: myosin regulatory light chain 2, smooth muscle minor isoform [K12757]
- PPP1CA (115337541): serine/threonine-protein phosphatase PP1-alpha catalytic subunit [K06269; EC 3.1.3.16]
- PPP1CC (115346179): serine/threonine-protein phosphatase PP1-gamma catalytic subunit [K06269; EC 3.1.3.16]
- PPP1CB (115350480): serine/threonine-protein phosphatase PP1-beta catalytic subunit isoform X1 [K06269; EC 3.1.3.16]
- PPP1R12A (115336095): protein phosphatase 1 regulatory subunit 12A isoform X1 [K06270]
- PPP1R12B (115334870): protein phosphatase 1 regulatory subunit 12B isoform X1 [K12329]
- MYLK2 (115339138): myosin light chain kinase 2, skeletal/cardiac muscle isoform X1 [K00907; EC 2.7.11.18]
- MYLK (115342719): myosin light chain kinase, smooth muscle isoform X1 [K00907; EC 2.7.11.18]
- 115345195: LOW QUALITY PROTEIN: myosin light chain kinase, smooth muscle-like [K00907; EC 2.7.11.18]
- MYLK3 (115346654): myosin light chain kinase 3 isoform X1 [K00907; EC 2.7.11.18]
- MYLK4 (115353120): myosin light chain kinase family member 4 isoform X1 [K00907; EC 2.7.11.18]
- PIP5K1B (115336472): phosphatidylinositol 4-phosphate 5-kinase type-1 beta [K00889; EC 2.7.1.68]
- PIP5K1A (115345542): phosphatidylinositol 4-phosphate 5-kinase type-1 alpha isoform X1 [K00889; EC 2.7.1.68]
- PIP5K1C (115348832): phosphatidylinositol 4-phosphate 5-kinase type-1 gamma isoform X2 [K00889; EC 2.7.1.68]
- ACTB (115336033): actin, cytoplasmic 1 [K05692]
- ACTG1 (115340949): actin, cytoplasmic 2 [K05692]
- 115341775: actin, cytoplasmic type 5 [K05692]
- RASGRF1 (115341759): ras-specific guanine nucleotide-releasing factor 1 isoform X1 [K04349]
- CAPN2 (115349962): calpain-2 catalytic subunit [K03853; EC 3.4.22.53]
- ACTN4 (115338181): alpha-actinin-4 isoform X2 [K05699]
- ACTN1 (115353066): alpha-actinin-1 isoform X1 [K05699]
- TLN1 (115336764): talin-1 [K06271]
- TLN2 (115341116): talin-2 isoform X1 [K06271]
- FLNB (115353823): filamin-B isoform X3 [K27392]
- PXN (115346227): paxillin isoform X1 [K05760]
- ILK (115353222): integrin-linked protein kinase [K06272; EC 2.7.11.1]
- ZYX (115343992): zyxin isoform X1 [K06273]
- 115338052: vasodilator-stimulated phosphoprotein-like isoform X2 [K06274]
- 115338053: LOW QUALITY PROTEIN: vasodilator-stimulated phosphoprotein-like [K06274]
- VCL (115348369): vinculin isoform X1 [K05700]
- PARVA (115351920): alpha-parvin isoform X1 [K06275]
- PARVB (115352609): beta-parvin isoform X1 [K06275]
- PARVG (115352727): gamma-parvin [K06275]
- PDPK1 (115335528): 3-phosphoinositide-dependent protein kinase 1 isoform X1 [K06276; EC 2.7.11.1]
- 115338049: RAC-beta serine/threonine-protein kinase [K04456; EC 2.7.11.1]
- 115338050: RAC-beta serine/threonine-protein kinase-like isoform X1 [K04456; EC 2.7.11.1]
- AKT1 (115347910): RAC-alpha serine/threonine-protein kinase [K04456; EC 2.7.11.1]
- AKT3 (115350251): RAC-gamma serine/threonine-protein kinase isoform X1 [K04456; EC 2.7.11.1]
- GSK3B (115344107): glycogen synthase kinase-3 beta isoform X1 [K03083; EC 2.7.11.26]
- CTNNB1 (115338857): catenin beta-1 isoform X1 [K02105]
- PRKCA (115341437): protein kinase C alpha type isoform X1 [K02677; EC 2.7.11.13]
- PRKCB (115335844): protein kinase C beta type isoform X1 [K19662; EC 2.7.11.13]
- PTK2 (115340288): focal adhesion kinase 1 isoform X1 [K05725; EC 2.7.10.2]
- PIK3CD (115342450): phosphatidylinositol 4,5-bisphosphate 3-kinase catalytic subunit delta isoform [K00922; EC 2.7.1.153]
- PIK3CB (115347173): phosphatidylinositol 4,5-bisphosphate 3-kinase catalytic subunit beta isoform [K00922; EC 2.7.1.153]
- PIK3CA (115347305): phosphatidylinositol 4,5-bisphosphate 3-kinase catalytic subunit alpha isoform [K00922; EC 2.7.1.153]
- PIK3R1 (115337134): phosphatidylinositol 3-kinase regulatory subunit alpha isoform X1 [K02649]
- 115348975: phosphatidylinositol 3-kinase regulatory subunit gamma isoform X1 [K02649]
- PIK3R2 (115349575): phosphatidylinositol 3-kinase regulatory subunit beta isoform X1 [K02649]
- 121233034: phosphatidylinositol 3-kinase regulatory subunit alpha-like isoform X1 [K02649]
- PTEN (115348120): phosphatidylinositol 3,4,5-trisphosphate 3-phosphatase and dual-specificity protein phosphatase PTEN isoform X1 [K01110; EC 3.1.3.16, 3.1.3.48, 3.1.3.67]
- VAV2 (115335021): guanine nucleotide exchange factor VAV2 isoform X1 [K05730]
- 115348546: LOW QUALITY PROTEIN: proto-oncogene vav-like [K05730]
- VAV3 (115348976): guanine nucleotide exchange factor VAV3 isoform X1 [K05730]
- RAC1 (115335619): ras-related C3 botulinum toxin substrate 1 isoform X2 [K04392]
- RAC2 (115352715): ras-related C3 botulinum toxin substrate 2 [K07860]
- RAC3 (115340958): ras-related C3 botulinum toxin substrate 3 [K07861]
- PAK1 (115353441): serine/threonine-protein kinase PAK 1 [K04409; EC 2.7.11.1]
- PAK2 (115346855): serine/threonine-protein kinase PAK 2 [K04410; EC 2.7.11.1]
- PAK3 (115333461): serine/threonine-protein kinase PAK 3 isoform X1 [K05733; EC 2.7.11.1]
- 115338174: serine/threonine-protein kinase PAK 4 isoform X1 [K05734; EC 2.7.11.1]
- 115338183: serine/threonine-protein kinase PAK 4-like [K05734; EC 2.7.11.1]
- PAK5 (115344239): serine/threonine-protein kinase PAK 5 [K05736; EC 2.7.11.1]
- 115352095: serine/threonine-protein kinase PAK 6 [K05735; EC 2.7.11.1]
- CDC42 (115342739): cell division control protein 42 homolog isoform X1 [K04393]
- BCAR1 (115345831): LOW QUALITY PROTEIN: breast cancer anti-estrogen resistance protein 1 [K05726]
- CRKL (115346006): crk-like protein [K04438]
- CRK (115346773): adapter molecule crk isoform X2 [K04438]
- DOCK1 (115347969): dedicator of cytokinesis protein 1 isoform X1 [K13708]
- RAPGEF1 (115334989): rap guanine nucleotide exchange factor 1 isoform X1 [K06277]
- RAP1A (115335056): ras-related protein Rap-1A [K04353]
- RAP1B (115336097): ras-related protein Rap-1b isoform X2 [K07836]
- MAPK9 (115334063): mitogen-activated protein kinase 9 isoform X1 [K04440; EC 2.7.11.24]
- MAPK10 (115338798): mitogen-activated protein kinase 10 isoform X1 [K04440; EC 2.7.11.24]
- MAPK8 (115347976): mitogen-activated protein kinase 8 isoform X1 [K04440; EC 2.7.11.24]
- JUN (115348746): transcription factor AP-1 [K04448]
- BRAF (115352782): serine/threonine-protein kinase B-raf isoform X1 [K04365; EC 2.7.11.1]
- CAV1 (115342024): caveolin-1 [K06278]
- CAV2 (115342018): caveolin-2 [K12958]
- CAV3 (115333448): caveolin-3 [K12959]
- FYN (115349460): tyrosine-protein kinase Fyn isoform X1 [K05703; EC 2.7.10.2]
- SHC1 (115345778): SHC-transforming protein 1 isoform X3 [K06279]
- SHC2 (115349526): SHC-transforming protein 2 [K17447]
- SHC3 (115337159): LOW QUALITY PROTEIN: SHC-transforming protein 3 [K17448]
- SHC4 (115341918): SHC-transforming protein 4 isoform X1 [K17449]
- GRB2 (115341010): growth factor receptor-bound protein 2 [K04364]
- SOS1 (115351224): son of sevenless homolog 1 isoform X1 [K03099]
- SOS2 (115352127): son of sevenless homolog 2 isoform X1 [K03099]
- HRAS (115351819): GTPase HRas [K02833]
- RAF1 (115353699): RAF proto-oncogene serine/threonine-protein kinase isoform X1 [K04366; EC 2.7.11.1]
- MAP2K1 (115342153): dual specificity mitogen-activated protein kinase kinase 1 [K04368; EC 2.7.12.2]
- MAPK1 (115346261): mitogen-activated protein kinase 1 [K04371; EC 2.7.11.24]
- CCND1 (115351476): G1/S-specific cyclin-D1 [K04503]
- CCND2 (115352414): G1/S-specific cyclin-D2 [K10151]
- CCND3 (115335097): G1/S-specific cyclin-D3 isoform X1 [K10152]
- 115353209: inhibitor of apoptosis protein isoform X1 [K16060]
- XIAP (115333630): E3 ubiquitin-protein ligase XIAP isoform X1 [K04725; EC 2.3.2.27]
- BCL2 (115353069): apoptosis regulator Bcl-2 [K02161]

[Compounds on the reference map, across all species]
1-Phosphatidyl-D-myo-inositol 4,5-bisphosphate; Phosphatidylinositol-3,4,5-trisphosphate

[Related pathways]
- MAPK signaling pathway; Cytokine-cytokine receptor interaction; Phosphatidylinositol signaling system; Cell cycle; Wnt signaling pathway; ECM-receptor interaction; Regulation of actin cytoskeleton
